(R)-pantothenate biosynthesis in Streptomyces finlayi

Class: Cofactor biosynthesis. Proteins placed by automatic annotation (unreviewed entries).

Sub-pathway: (R)-pantoate from 3-methyl-2-oxobutanoate
Step 1 of 2: 3-methyl-2-oxobutanoate hydroxymethyltransferase (EC 2.1.2.11). Genes: panB (F0344_27120, A0A7G7BR12)
  (6R)-5,10-methylene-5,6,7,8-tetrahydrofolate + 3-methyl-2-oxobutanoate + H2O = 2-dehydropantoate + (6S)-5,6,7,8-tetrahydrofolate [RHEA:11824]

Sub-pathway: beta-alanine from L-aspartate
Step 1 of 1: aspartate 1-decarboxylase (EC 4.1.1.11). Genes: panD (F0344_02325, A0A7G7BE40)
  L-aspartate + H(+) = beta-alanine + CO2 [RHEA:19497]

Sub-pathway: (R)-pantothenate from (R)-pantoate and beta-alanine
Step 1 of 1: pantoate--beta-alanine ligase (AMP-forming) (EC 6.3.2.1). Genes: panC (F0344_20295, A0A7G7BMT9)
  (R)-pantoate + beta-alanine + ATP = (R)-pantothenate + AMP + diphosphate + H(+) [RHEA:10912]
